Murein Biosynthesis in Tetrasphaera australiensis Ben110
Subsystem of EMBL GEMs Tetrasphaera australiensis Ben110, a genome-scale metabolic model of Tetrasphaera australiensis Ben110. It holds 3 reactions and 4 genes.
The model file names no subsystems; reactions are grouped by the subsystem or pathway that their identifiers have in BiGG, VMH, KEGG or MetaCyc, so a group may be only a fragment of its pathway.

1. Murein D,D-carboxypeptidase (murein5p3p) (periplasm) (MDDCP5pp), EC 3.4.16.4
   H2O + Two linked disacharide pentapeptide and tripeptide murein units (uncrosslinked, middle of chain) => D-Alanine + Two linked disacharide tetrapeptide and tripeptide murein units (uncrosslinked, middle of chain)  (periplasm)

2. Murein polymerizing transglycosylase (MPTG)
   2 Undecaprenyl-diphospho-N-acetylmuramoyl-(N-acetylglucosamine)-L-ala-D-glu-meso-2,6-diaminopimeloyl-D-ala-D-ala [cytosol] => 2 H+ [cytosol] + 2 Undecaprenyl diphosphate [cytosol] + Two linked disacharide pentapeptide murein units (uncrosslinked, middle of chain) [periplasm]
   Genes: WP_048701766.1 or WP_083433803.1 or (WP_083433745.1 and WP_083433803.1)

3. Murein crosslinking transpeptidase 1B:(A2pm->A2pm) (periplasm) (MCTP1Bpp)
   Two linked disacharide pentapeptide murein units (uncrosslinked, middle of chain) => D-Alanyl-D-alanine + Two disacharide linked murein units, pentapeptide corsslinked tripeptide (A2pm->A2pm) (middle of chain)  (periplasm)
   Genes: WP_048699535.1 or WP_083433803.1